Organism: Phocaeicola salanitronis DSM 18170, genome GCF_000190575.1 (Bacteroidota); 11 of 11 orthologous groups of one pathway present.

- MurA, UDP-N-acetylglucosamine enolpyruvyl transferase (COG0766; EC 2.5.1.7): BACSA_RS07280 (WP_013617464.1, 435 aa)
- MurB, UDP-N-acetylmuramate dehydrogenase (COG0812; 1.3.1.98): BACSA_RS04990 (WP_013617026.1, 336 aa), BACSA_RS13835 (WP_013618658.1, 317 aa)
- MurC, UDP-N-acetylmuramate-alanine ligase (COG0773; EC 6.3.2.8): BACSA_RS10145 (WP_013618015.1, 458 aa)
- MurD, UDP-N-acetylmuramoylalanine-D-glutamate ligase (COG0771; EC 6.3.2.9): BACSA_RS10160 (WP_013618018.1, 444 aa)
- MurE, UDP-N-acetylmuramyl tripeptide synthase (COG0769; EC 6.3.2.13): BACSA_RS10170 (WP_013618020.1, 484 aa)
- MurF, UDP-N-acetylmuramyl pentapeptide synthase (COG0770; EC 6.3.2.10): BACSA_RS08060 (WP_013617615.1, 428 aa), BACSA_RS08775 (WP_013617753.1, 823 aa)
- Rfe, UDP-N-acetylmuramyl pentapeptide phosphotransferase/UDP-N-acetylglucosamine-1-phosphate transferase (COG0472; EC 2.7.8.13): BACSA_RS10165 (WP_013618019.1, 422 aa), BACSA_RS13770 (WP_013618644.1, 371 aa)
- MurG, UDP-N-acetylglucosamine:LPS N-acetylglucosamine transferase (COG0707; EC 2.4.1.227): BACSA_RS08690 (WP_041583953.1, 157 aa), BACSA_RS10150 (WP_013618016.1, 376 aa), BACSA_RS17475 (WP_169311467.1, 157 aa)
- MurI, Glutamate racemase (COG0796; EC 5.1.1.3): BACSA_RS10460 (WP_013618074.1, 275 aa)
- DdlA, D-alanine-D-alanine ligase (COG1181; EC 6.3.2.4): BACSA_RS07225 (WP_013617453.1, 326 aa)
- Alr, Alanine racemase (COG0787; EC 5.1.1.1): BACSA_RS08775 (WP_013617753.1, 823 aa)

Pathway or system: Mureine biosynthesis.
